Pathway: Pyrimidine metabolism - Psychrobacter alimentarius
KEGG pathway pali00240
Organism: Psychrobacter alimentarius (Prokaryotes > Bacteria > other Gammaproteobacteria > Psychrobacter)
The steps and any description are KEGG's general ones. This genome's genes are matched to them by orthology.
Class: Metabolism > Nucleotide metabolism

Pyrimidine deoxyribonucleotide biosynthesis, UDP => dTTP (module M00938, complete in this genome):
1. UDP => dUDP. dUDP + Thioredoxin disulfide + H2O <=> Thioredoxin + UDP (R02018, EC 1.17.4.1). Catalysed by ribonucleoside-diphosphate reductase alpha chain: A3K91_1083; ribonucleoside-diphosphate reductase beta chain: A3K91_1080.
2. dUDP <=> dUTP. ATP + dUDP <=> ADP + dUTP (R02331, EC 2.7.4.6). Catalysed by nucleoside-diphosphate kinase: A3K91_0739.
3. dUTP => dUMP. dUTP + H2O <=> dUMP + Diphosphate (R02100, EC 3.6.1.23). Catalysed by dUTP diphosphatase: A3K91_0672.
4. dUMP => dTMP. dUMP + 5,10-Methylenetetrahydrofolate <=> Dihydrofolate + dTMP (R02101, EC 2.1.1.45). Catalysed by thymidylate synthase: A3K91_2562.
5. dTMP => dTDP. ATP + dTMP <=> ADP + dTDP (R02094, EC 2.7.4.9). Catalysed by dTMP kinase: A3K91_0186.
6. dTDP <=> dTTP. ATP + dTDP <=> ADP + dTTP (R02093, EC 2.7.4.6). Catalysed by nucleoside-diphosphate kinase: A3K91_0739.

Pyrimidine ribonucleotide biosynthesis, UMP => UDP/UTP,CDP/CTP (module M00052, complete in this genome):
1. UMP <=> UDP. ATP + UMP <=> ADP + UDP (R00158, EC 2.7.4.22). Catalysed by uridylate kinase: A3K91_0796.
2. UDP <=> UTP. ATP + UDP <=> ADP + UTP (R00156, EC 2.7.4.6). Catalysed by nucleoside-diphosphate kinase: A3K91_0739.
3. UTP => CTP. ATP + UTP + Ammonia <=> ADP + Orthophosphate + CTP (R00571, EC 6.3.4.2). Catalysed by CTP synthase: A3K91_2095. Alternatively: ATP + UTP + L-Glutamine + H2O <=> ADP + Orthophosphate + CTP + L-Glutamate (R00573, EC 6.3.4.2). Catalysed by CTP synthase: A3K91_2095.
4. CTP <=> CDP. ATP + CDP <=> ADP + CTP (R00570, EC 2.7.4.6). Catalysed by nucleoside-diphosphate kinase: A3K91_0739.

Deoxyribonucleotide biosynthesis, ADP/GDP/CDP/UDP => dATP/dGTP/dCTP/dUTP (module M00053, complete in this genome):
1. ADP => dADP. dADP + Thioredoxin disulfide + H2O <=> Thioredoxin + ADP (R02017, EC 1.17.4.1). Catalysed by ribonucleoside-diphosphate reductase alpha chain: A3K91_1083; ribonucleoside-diphosphate reductase beta chain: A3K91_1080.
2. dADP => dATP. ATP + dADP <=> ADP + dATP (R01137, EC 2.7.4.6). Catalysed by nucleoside-diphosphate kinase: A3K91_0739.
3. New starting compound: GDP => dGDP. dGDP + Thioredoxin disulfide + H2O <=> GDP + Thioredoxin (R02019, EC 1.17.4.1). Catalysed by ribonucleoside-diphosphate reductase alpha chain: A3K91_1083; ribonucleoside-diphosphate reductase beta chain: A3K91_1080.
4. dGDP => dGTP. ATP + dGDP <=> ADP + dGTP (R01857, EC 2.7.4.6). Catalysed by nucleoside-diphosphate kinase: A3K91_0739.
5. New starting compound: CDP => dCDP. dCDP + Thioredoxin disulfide + H2O <=> Thioredoxin + CDP (R02024, EC 1.17.4.1). Catalysed by ribonucleoside-diphosphate reductase alpha chain: A3K91_1083; ribonucleoside-diphosphate reductase beta chain: A3K91_1080.
6. dCDP <=> dCTP. ATP + dCDP <=> ADP + dCTP (R02326, EC 2.7.4.6). Catalysed by nucleoside-diphosphate kinase: A3K91_0739.
7. New starting compound: UDP => dUDP. Reaction R02018 (A3K91_1083, A3K91_1080), as in step 1 of module M00938.
8. dUDP <=> dUTP. Reaction R02331 (A3K91_0739), as in step 2 of module M00938.

De novo pyrimidine biosynthesis, glutamine (+ PRPP) => UMP (module M00051, partly present):
1. L-Glutamine => Carbamoyl phosphate. 2 ATP + L-Glutamine + HCO3- + H2O <=> 2 ADP + Orthophosphate + L-Glutamate + Carbamoyl phosphate (R00575, EC 6.3.5.5). Catalysed by carbamoyl-phosphate synthase large subunit: A3K91_1740; carbamoyl-phosphate synthase small subunit: A3K91_1739.
2. Carbamoyl phosphate => N-Carbamoyl-L-aspartate. Carbamoyl phosphate + L-Aspartate <=> Orthophosphate + N-Carbamoyl-L-aspartate (R01397, EC 2.1.3.2). Catalysed by aspartate carbamoyltransferase catalytic subunit: A3K91_0616.
3. N-Carbamoyl-L-aspartate <=> (S)-Dihydroorotate. (S)-Dihydroorotate + H2O <=> N-Carbamoyl-L-aspartate (R01993, EC 3.5.2.3). Catalysed by dihydroorotase: A3K91_2084, A3K91_0617.
4. (S)-Dihydroorotate <=> Orotate. (S)-Dihydroorotate + Quinone <=> Orotate + Hydroquinone (R01868, EC 1.3.5.2). Catalysed by dihydroorotate dehydrogenase: A3K91_1063.
5. Orotate + 5-Phospho-alpha-D-ribose 1-diphosphate <=> Orotidine 5'-phosphate. Orotidine 5'-phosphate + Diphosphate <=> Orotate + 5-Phospho-alpha-D-ribose 1-diphosphate (R01870, EC 2.4.2.10). Catalysed by orotate phosphoribosyltransferase: A3K91_2259.
6. Orotidine 5'-phosphate => UMP. Orotidine 5'-phosphate <=> UMP + CO2 (R00965, EC 4.1.1.23). Catalysed by orotidine-5'-phosphate decarboxylase: A3K91_0843.

Further reactions:
* Uracil => (Z)-3-Ureidoacrylate peracid. Uracil + Reduced FMN + Oxygen <=> (Z)-3-Ureidoacrylate peracid + FMN (R09936, EC 1.14.99.46). Catalysed by flavin reductase: A3K91_2645.
* 3-Oxopropanoate => 3-Hydroxypropanoate. 3-Hydroxypropanoate + NADP+ <=> 3-Oxopropanoate + NADPH + H+ (R09289, EC 1.1.1.-). Catalysed by 3-hydroxy acid dehydrogenase / malonic semialdehyde reductase: A3K91_2513.
* Uracil => UMP. UMP + Diphosphate <=> Uracil + 5-Phospho-alpha-D-ribose 1-diphosphate (R00966, EC 2.4.2.9). Catalysed by uracil phosphoribosyltransferase: A3K91_2512.
* UMP => Uridine. UMP + H2O <=> Uridine + Orthophosphate (R00963, EC 3.1.3.5). Catalysed by 5'-nucleotidase: A3K91_2506; 5'/3'-nucleotidase: A3K91_0751.
* Uridine <=> Uracil. Uridine + Orthophosphate <=> Uracil + alpha-D-Ribose 1-phosphate (R01876, EC 2.4.2.2). Catalysed by purine/pyrimidine-nucleoside phosphorylase: A3K91_1734, A3K91_0077.
* dUMP => dUDP. ATP + dUMP <=> ADP + dUDP (R02098, EC 2.7.4.9). Catalysed by dTMP kinase: A3K91_0186.
* dUMP => Deoxyuridine. dUMP + H2O <=> Deoxyuridine + Orthophosphate (R02102, EC 3.1.3.5). Catalysed by 5'-nucleotidase: A3K91_2506; 5'/3'-nucleotidase: A3K91_0751.
* dTMP => Thymidine. dTMP + H2O <=> Thymidine + Orthophosphate (R01569, EC 3.1.3.5). Catalysed by 5'-nucleotidase: A3K91_2506; 5'/3'-nucleotidase: A3K91_0751.
* Thymidine <=> Thymine + 2-Deoxy-D-ribose 1-phosphate. Thymidine + Orthophosphate <=> Thymine + 2-Deoxy-D-ribose 1-phosphate (R01570, EC 2.4.2.2). Catalysed by purine/pyrimidine-nucleoside phosphorylase: A3K91_1734, A3K91_0077.
* dTTP => dTMP. dTTP + H2O <=> dTMP + Diphosphate (R11323, EC 3.6.1.9, 3.6.1.-). Catalysed by nucleoside triphosphate diphosphatase: A3K91_0149; nucleoside triphosphate pyrophosphatase: A3K91_0564.
* UTP => UMP. UTP + H2O <=> UMP + Diphosphate (R00662, EC 3.6.1.9, 3.6.1.-). Catalysed by nucleoside triphosphate diphosphatase: A3K91_0149; nucleoside triphosphate pyrophosphatase: A3K91_0564.
* CTP => CMP. CTP + H2O <=> CMP + Diphosphate (R00515, EC 3.6.1.9, 3.6.1.-). Catalysed by nucleoside triphosphate diphosphatase: A3K91_0149; nucleoside triphosphate pyrophosphatase: A3K91_0564.
* Cytosine <=> Cytidine. Cytidine + Orthophosphate <=> Cytosine + alpha-D-Ribose 1-phosphate (R02296, EC 2.4.2.2). Catalysed by purine/pyrimidine-nucleoside phosphorylase: A3K91_1734, A3K91_0077.
* CMP => Cytidine. CMP + H2O <=> Cytidine + Orthophosphate (R00511, EC 3.1.3.5). Catalysed by 5'-nucleotidase: A3K91_2506; 5'/3'-nucleotidase: A3K91_0751.
* CMP <=> CDP. ATP + CMP <=> ADP + CDP (R00512, EC 2.7.4.25). Catalysed by CMP/dCMP kinase: A3K91_0839.
* dCMP => Deoxycytidine. dCMP + H2O <=> Deoxycytidine + Orthophosphate (R01664, EC 3.1.3.5). Catalysed by 5'-nucleotidase: A3K91_2506; 5'/3'-nucleotidase: A3K91_0751.
* dCMP <=> dCDP. ATP + dCMP <=> ADP + dCDP (R01665, EC 2.7.4.25). Catalysed by CMP/dCMP kinase: A3K91_0839.
* 2'-Deoxy-5-hydroxymethylcytidine-5'-diphosphate => 2'-Deoxy-5-hydroxymethylcytidine-5'-triphosphate. 2'-Deoxy-5-hydroxymethylcytidine-5'-diphosphate + ATP <=> 2'-Deoxy-5-hydroxymethylcytidine-5'-triphosphate + ADP (R00139, EC 2.7.4.6). Catalysed by nucleoside-diphosphate kinase: A3K91_0739.
* dCTP => dUTP. dCTP + H2O <=> dUTP + Ammonia (R02325, EC 3.5.4.13). Catalysed by dCTP deaminase: A3K91_0919.
* 3'-UMP => Uridine. 3'-UMP + H2O <=> Uridine + Orthophosphate (R01877, EC 3.1.3.6). Catalysed by 5'/3'-nucleotidase: A3K91_0751.
* 3'-CMP => Cytidine. 3'-CMP + H2O <=> Cytidine + Orthophosphate (R02370, EC 3.1.3.6). Catalysed by 5'/3'-nucleotidase: A3K91_0751.

Modules complete in this genome:
* Pyrimidine ribonucleotide biosynthesis, UMP => UDP/UTP,CDP/CTP (M00052)
* Deoxyribonucleotide biosynthesis, ADP/GDP/CDP/UDP => dATP/dGTP/dCTP/dUTP (M00053)
* Pyrimidine deoxyribonucleotide biosynthesis, UDP => dTTP (M00938)
